Tricarboxylic acid cycle in Sphingomonas montanisoli

Class: Carbohydrate metabolism. Proteins placed by automatic annotation (unreviewed entries).

Sub-pathway: isocitrate from oxaloacetate
Step 1 of 2: citrate synthase (unknown stereospecificity) (EC 2.3.3.16); citrate (Si)-synthase (EC 2.3.3.1). Genes: gltA (FYJ91_14415, A0A5D9C317)
  oxaloacetate + acetyl-CoA + H2O = citrate + CoA + H(+) [RHEA:16845]
Step 2 of 2: aconitate hydratase (EC 4.2.1.3); 2-methylisocitrate dehydratase (EC 4.2.1.99). Genes: acnA (FYJ91_15315, A0A5D9C8F2)
  citrate = D-threo-isocitrate [RHEA:10336]
  (2S,3R)-3-hydroxybutane-1,2,3-tricarboxylate = 2-methyl-cis-aconitate + H2O [RHEA:17941]

Sub-pathway: succinate from succinyl-CoA (ligase route)
Step 1 of 1: succinate--CoA ligase (ADP-forming) (EC 6.2.1.5); succinate--CoA ligase (GDP-forming) (EC 6.2.1.4). Genes: sucD (FYJ91_18265, A0A5D9C5C5)
  succinate + ATP + CoA = succinyl-CoA + ADP + phosphate [RHEA:17661]
  GTP + succinate + CoA = succinyl-CoA + GDP + phosphate [RHEA:22120]
Step 1 of 1: succinate--CoA ligase (ADP-forming) (EC 6.2.1.5); succinate--CoA ligase (GDP-forming) (EC 6.2.1.4); malate--CoA ligase (EC 6.2.1.9). Genes: sucC (FYJ91_06400, A0A5D9C853)
  succinate + ATP + CoA = succinyl-CoA + ADP + phosphate [RHEA:17661]
  GTP + succinate + CoA = succinyl-CoA + GDP + phosphate [RHEA:22120]
  (S)-malate + ATP + CoA = (S)-malyl-CoA + ADP + phosphate [RHEA:26193]

Sub-pathway: fumarate from succinate (eukaryal route)
Step 1 of 1: succinate dehydrogenase (EC 1.3.5.1). Genes: FYJ91_18240 (A0A5D9C2I9), FYJ91_02390 (A0A5D9CDB1)
  a quinone + succinate = fumarate + a quinol [RHEA:40523]

Sub-pathway: (S)-malate from fumarate
Step 1 of 1: fumarate hydratase (EC 4.2.1.2). Genes: fumC (FYJ91_15970, A0A5D9C4L8)
  (S)-malate = fumarate + H2O [RHEA:12460]

Not placed at a step:
Other members. Genes: sdhD (FYJ91_02395, A0A5D9CFT2)
